Organism: Rhodocytophaga rosea. Proteins placed by automatic annotation (unreviewed entries).

Sub-pathway: glycine from L-threonine
Step 2 of 2: glycine C-acetyltransferase (EC 2.3.1.29). Genes: kbl (GXP67_34215, A0A6C0GTK6)
  glycine + acetyl-CoA = (2S)-2-amino-3-oxobutanoate + CoA [RHEA:20736]

Pathway: L-threonine degradation via oxydo-reductase pathway (amino-acid degradation) in Rhodocytophaga rosea.
